NAD salvage pathway V (PNC V cycle)

Organism: Miscanthus sinensis
Source: MsinensisCyc enzyme list, placed on PMN pathways by enzyme name (computationally predicted pathway/genome database)

Identifier: PWY3O-4107
Synonyms: Preiss-Handler pathway
Pathway class: NAD Biosynthesis
Linked pathways: β-nicotinate D-ribonucleotide -> NAD de novo biosynthesis II (from tryptophan) -> nicotinate riboside salvage pathway I; nicotinamide -> nicotinamide riboside salvage pathway II; NAD+ -> NAD salvage pathway IV (from nicotinamide riboside)
Evidence in the reference record: computational
References: PMID 11884393

Summary (from the reference record of this pathway):
Nicotinamide adenine dinucleotide (NAD) is an essential cofactor for cellular redox reactions and energy metabolism. NAD also has been shown to be an important substrate in a variety of biological processes, including transcriptional regulation, DNA repair, calcium-dependent signaling pathways, calorie-restriction-mediated life-span extension and age-associated diseases [PMID 12736687, 12648681]. NAD appears to affect these processes by regulating the Sir2p family of NAD-dependent deacetylases (Sirtuins) [PMID 12648681]. 

There are a number of pathways for NAD biosynthesis. In yeast and most other organisms, the two major pathways are de novo synthesis of NAD (the de novo pathway) and regeneration of NAD from its nicotinamide degradation products (the NAD salvage pathway) [PMID 12972620, 12648681]. NAD is synthesized de novo from tryptophan via kynurenine [PMID 12972620]. In this pathway tryptophan is converted to nicotinic acid mononucleotide (NAMN) in 6 enzymatic steps (catalyzed by Bna1-2p, and Bna4-7p) and one non-enzymatic step [PMID 12972620]. At NAMN the de novo pathway converges with the NAD salvage pathway and the last two steps to NAD are shared [PMID 12972620, 12648681]. In the yeast NAD salvage pathway, the vitamin precursors nicotinamide and nicotinic acid are converted to NAMN, the point of convergence with the de novo pathway [PMID 12648681]. The steps from nicotinic acid to NAD were elucidated by Preiss and Handler and are sometimes referred to as the Preiss-Handler pathway [PMID 13416279, 13563526]. Yeast can also import extracellular nicotinic acid into the cell by the permease Tna1p and then convert it into NAD via the Preiss-Handler pathway [PMID 12648681].

There are four additional pathways for synthesizing NAD in yeast: two salvage pathways from the vitamin precursor nicotinamide riboside (NR) and two salvage pathways from nicotinic acid riboside (NaR) [PMID 15137942, 17482543, 17914902]. Three of these salvage pathways converge first with the NAD salvage pathway and then with the de novo pathway, while the fourth, the NR salvage pathway I, is independent of both of these pathways. In the NR salvage pathway I, NR is phosphorylated to nicotinamide mononucleotide by the kinase Nrk1p, and then adenylated to NAD by Nma1p or Nma2p [PMID 15137942]. Bacteria such as Haemophilus influenza that lack the enzymes of the de novo and Preiss-Handler pathway can synthesize NAD from NR and nicotinamide mononucleotide as well [PMID 15137942]. Humans also appear to have this NR salvage pathway [PMID 15137942]. Yeast have a second NR salvage pathway (NR salvage pathway II) that is independent of Nrk1p; in NR salvage pathway II NR is split into a ribosyl product and nicotinamide, which is subsequently converted to NAD via enzymes of the NAD salvage pathway and de novo pathway [PMID 17482543]. The initial steps in the two NaR salvage pathways are similar to those of the NR salvage pathways and are catalyzed by the same enzymes; Nrk1p catalyzes the first step in the NR and NaR salvage pathways I and Urh1p and Pnp1p catalyze the first steps of the NR and NaR salvage pathways II [PMID 17914902].

Steps:
1. nicotinamide + H2O => ammonium + nicotinate (EC 3.5.1.19; NICOTINAMID-RXN)
   enzyme: nicotinamidase, encoded by Misin07G117900, Misin11G151300, Misin07G118000, Misin07G397400, Misin08G303600, Misin08G193300, Misin07G474900, Misin12G154900, Misin08G119400, Misin02G098700, Misin01G111900
   follows step 5
2. nicotinate + 5-phospho-α-D-ribose 1-diphosphate + ATP + H2O => β-nicotinate D-ribonucleotide + diphosphate + ADP + phosphate (EC 6.3.4.21; NICOTINATEPRIBOSYLTRANS-RXN)
   enzyme: nicotinate phosphoribosyltransferase, encoded by MisinT150600, Misin12G078700, Misin01G014900, Misin11G078200
3. β-nicotinate D-ribonucleotide + ATP + H+ => nicotinate adenine dinucleotide + diphosphate (EC 2.7.7.18; NICONUCADENYLYLTRAN-RXN)
   enzyme: nicotinate-mononucleotide adenylyltransferase, encoded by Misin08G328800, Misin07G538900
4. ATP + nicotinate adenine dinucleotide + L-glutamine + H2O => H+ + L-glutamate + AMP + diphosphate + NAD+ (EC 6.3.5.1; NAD-SYNTH-GLN-RXN)
   enzyme: NAD+ synthetase, glutamine dependent, encoded by Misin04G109200, Misin03G098200
5. a [histone]-N6-acetyl-L-lysine + NAD+ + H2O => a [histone]-L-lysine + 2''-O-acetyl-ADP-ribose + nicotinamide (EC 2.3.1.286; RXN-15025)
   no enzyme is linked to this step in the database

Genes (19): Misin07G117900, Misin11G151300, Misin07G118000, Misin07G397400, Misin08G303600, Misin08G193300, Misin07G474900, Misin12G154900, Misin08G119400, Misin02G098700, Misin01G111900, MisinT150600, Misin12G078700, Misin01G014900, Misin11G078200, Misin08G328800, Misin07G538900, Misin04G109200, Misin03G098200
